Organism: Amborella trichopoda
Source: MapMan bin assignment (PLAZA 5.0)

Genes assigned to this bin (1):
- ATR0705G006

MapMan bin: Cell cycle organisation > DNA replication > maturation > auxiliary factor (JHS1/DNA2)
Identifier: 13.2.4.4
Parent bin: Cell cycle organisation > DNA replication > maturation
